Vitamins and Cofactor Biosynthesis in Microlunatus phosphovorus NM 1
Subsystem of EMBL GEMs Microlunatus phosphovorus NM 1, a genome-scale metabolic model of Microlunatus phosphovorus NM 1. It holds 7 reactions and 5 genes.
The model file names no subsystems; reactions are grouped by the subsystem or pathway that their identifiers have in BiGG, VMH, KEGG or MetaCyc, so a group may be only a fragment of its pathway.

- CoA + H2O → 2 H+ + Pantetheine 4'-phosphate + Adenosine 3',5'-bisphosphate in the cytosol. Acyl Carrier Protein Synthase (EC 3.6.1.-), encoded by WP_049804816.1.
- 4-Amino-5-hydroxymethyl-2-methylpyrimidine + CTP → 4-Amino-2-methyl-5-phosphomethylpyrimidine + CDP + H+ in the cytosol. Hydroxymethylpyrimidine kinase (CTP), encoded by WP_013862991.1.
- 4-Amino-5-hydroxymethyl-2-methylpyrimidine + UTP → 4-Amino-2-methyl-5-phosphomethylpyrimidine + H+ + UDP in the cytosol. Hydroxymethylpyrimidine kinase (UTP), encoded by WP_013862991.1.
- 4-Amino-5-hydroxymethyl-2-methylpyrimidine + GTP → 4-Amino-2-methyl-5-phosphomethylpyrimidine + GDP + H+ in the cytosol. Hydroxymethylpyrimidine kinase (GTP), encoded by WP_013862991.1.
- 2-C-methyl-D-erythritol 2,4-cyclodiphosphate + H+ + Ferredoxin (reduced form 4:2) → 1-hydroxy-2-methyl-2-(E)-butenyl 4-diphosphate + H2O + Ferredoxin (oxidized form 4:2) in the cytosol. 2C-methyl-D-erythritol 2,4 cyclodiphosphate dehydratase, encoded by WP_013862454.1.
- D-4'-Phosphopantothenate + CTP + L-Cysteine → N-((R)-4-Phosphopantothenoyl)-L-cysteine + CDP + H+ + Phosphate in the cytosol. Phosphopantothenate-cysteine ligase (EC 6.3.2.5), encoded by WP_013863515.1.
- 3 FAD + Protoporphyrinogen IX → 3 FADH2 + Protoporphyrin in the cytosol. Protoporphyrinogen oxidase (anaerobic, FAD), encoded by WP_041791276.1.

Genes: WP_049804816.1, WP_013862991.1, WP_013862454.1, WP_013863515.1, WP_041791276.1